EMBL GEMs Flavobacterium marinum CGMCC 1 10825, a genome-scale metabolic model of Flavobacterium marinum CGMCC 1 10825: subsystems with one or two reactions
The model file names no subsystems; reactions are grouped by the subsystem or pathway that their identifiers have in BiGG, VMH, KEGG or MetaCyc, so a group may be only a fragment of its pathway.

Ubiquinone and other terpenoid-quinone biosynthesis
- 2-Oxoglutarate + H+ + Isochorismate → 2-Succinyl-6-hydroxy-2,4-cyclohexadiene-1-carboxylate + CO2 + Pyruvate in the cytosol. 2 succinyl 6 hydroxy 2 4 cyclohexadiene 1 carboxylate synthase (EC 2.2.1.9, 2.5.1.64, 4.1.1.71), encoded by WP_091097200.1.

Urea cycle and metabolism of amino groups
- 4-Aminobutanal + H2O + Nicotinamide adenine dinucleotide phosphate → 4-Aminobutanoate + 2 H+ + Nicotinamide adenine dinucleotide phosphate - reduced in the cytosol. 4-Aminobutyraldehyde:NAD+ oxidoreductase (EC 1.2.1.3), no gene assigned.

Aminosugars metabolism
- N-Acetyl-D-glucosamine 6-phosphate ⇌ N-Acetyl-D-glucosamine 1-phosphate in the cytosol. Phosphoacetylglucosamine mutase (EC 5.4.2.3), no gene assigned.

Vitamins and Cofactor Biosynthesis
- Coenzyme A + H2O → 2 H+ + Pantetheine 4'-phosphate + Adenosine 3',5'-bisphosphate in the cytosol. Acyl Carrier Protein Synthase (EC 3.6.1.-), encoded by WP_091096642.1.
- D-4'-Phosphopantothenate + CTP + L-Cysteine → N-((R)-4-Phosphopantothenoyl)-L-cysteine + CDP + H+ + Phosphate in the cytosol. Phosphopantothenate-cysteine ligase (EC 6.3.2.5), encoded by WP_091100163.1.

Nucleotides
- DAMP + DATP ⇌ 2 DADP in the cytosol. Adenylate kinase (d form), encoded by WP_091102585.1.

Coenzymes and prosthetic groups
- 5-amino-1-(5-phospho-D-ribosyl)imidazole + H2O → 4-Amino-5-hydroxymethyl-2-methylpyrimidine + Glycolaldehyde + 0.5 O2 + Phosphate in the cytosol. 4 amino 5 hydroxymethyl 2 methylpyrimidine synthetase, encoded by WP_091101278.1.

IMP Biosynthesis
- 5-amino-1-(5-phospho-D-ribosyl)imidazole + CO2 ⇌ 5-amino-1-(5-phospho-D-ribosyl)imidazole-4-carboxylate + H+ in the cytosol. Phosphoribosylaminoimidazole carboxylase (EC 4.1.1.21), encoded by WP_091102598.1 and WP_091102601.1.

Redox Metabolism
- Hydrogen peroxide + Methanol → Formaldehyde + 2 H2O in the cytosol. Peroxidase (multiple substrates) (EC 1.11.1.7), encoded by WP_091100887.1.
- Formaldehyde + H2O + Nicotinamide adenine dinucleotide → Formate + 2 H+ + Nicotinamide adenine dinucleotide - reduced in the cytosol. Aldehyde dehydrogenase  formaldehyde  NAD (EC 1.2.1.46), encoded by WP_091099233.1.

Carbohydrates and related molecules
- L-Arabinose + H+ + Nicotinamide adenine dinucleotide phosphate - reduced ⇌ Nicotinamide adenine dinucleotide phosphate + L Arabinitol in the cytosol. Arabinose reductase (EC 1.1.1.2, 1.1.1.21), encoded by WP_091095421.1.
- H2O + Formamide → Formate + Ammonium in the cytosol. FORAMD (EC 3.5.1.49), no gene assigned.

Membrane bioenergetics
- 4 H+ [cytosol] + 0.5 O2 [cytosol] + Menaquinol 7 [cytosol] → H2O [cytosol] + 4 H+ [extracellular space] + Menaquinone 7 [cytosol]. Menauinol oxidase  72 protons, no gene assigned.
- H+ + Nicotinamide adenine dinucleotide - reduced + Menaquinone 7 → Nicotinamide adenine dinucleotide + Menaquinol 7 in the cytosol. NADH dehydrogenase  Menaquinone 7  no proton, encoded by WP_091096540.1.

Fatty Acid Metabolism
- H+ + Nicotinamide adenine dinucleotide phosphate - reduced + O2 + Palmitoyl-CoA (n-C16:0CoA) → 2 H2O + Hexadecenoyl-CoA (n-C16:1CoA) + Nicotinamide adenine dinucleotide phosphate in the cytosol. Palmitoyl CoA desaturase  n C160CoA   n C161CoA (EC 1.14.19.1), no gene assigned.
- 3 H+ + Malonyl-CoA + 2 Nicotinamide adenine dinucleotide phosphate - reduced + Octadecanoate (n-C18:0) → CO2 + Coenzyme A + H2O + 2 Nicotinamide adenine dinucleotide phosphate + Arachidic acid in the cytosol. FAS200, no gene assigned.

Tetrahydrobiopterin
- H+ + Nicotinamide adenine dinucleotide - reduced + 6,7-Dihydrobiopterin → Nicotinamide adenine dinucleotide + Tetrahydrobiopterin in the cytosol. 6,7-dihydropteridine reductase (EC 1.5.1.34), encoded by WP_091102051.1.

Polyprenyl Metabolism
- Farnesyl diphosphate + 7 Isopentenyl diphosphate → 7 Diphosphate + All trans Decaprenyl diphosphate in the cytosol. Decaprenyl synthase (EC 2.5.1.91), encoded by WP_091102500.1.
- Isopentenyl diphosphate + All trans Decaprenyl diphosphate → Diphosphate + Undecaprenyl diphosphate in the cytosol. Undecaprenyl-diphosphate synthase, encoded by WP_091102500.1.

Central Metabolism
- Acetoacetate + Succinyl-CoA → Acetoacetyl-CoA + Succinate in the cytosol. 3-oxoacid CoA-transferase (Succinyl-CoA: acetoacetate) (EC 2.8.3.5), encoded by WP_091098552.1 or WP_091098556.1 or (WP_091098552.1 and WP_091098556.1).
- Menaquinone 8 [cytosol] + Succinate [cytosol] + 2 H+ [periplasm] → Fumarate [cytosol] + 2 H+ [cytosol] + Menaquinol 8 [cytosol]. Fumarate reductase / succinate dehydrogenase (irreversible) (periplasmic, membrane potential dissipating), encoded by WP_091101700.1 and WP_091101704.1 and WP_091101728.1.

Putative Transporters
- D-Galactarate [extracellular space] + H+ [extracellular space] ⇌ D-Galactarate [cytosol] + H+ [cytosol]. D-galactarte transport via proton symport, reversible, encoded by WP_091095565.1.
- D-Glucarate [extracellular space] + H+ [extracellular space] ⇌ D-Glucarate [cytosol] + H+ [cytosol]. D-glucarate transport via proton symport, reversible, encoded by WP_091095565.1.

Glycine, serine and threonine metabolism
- Glycine + H+ + Lipoylprotein → CO2 + S Aminomethyldihydrolipoylprotein in the cytosol. Glycine-cleavage complex (EC 1.4.4.2), no gene assigned.

One carbon pool by folate
- 5,6,7,8-Tetrahydrofolate + S Aminomethyldihydrolipoylprotein → 5,10-Methylenetetrahydrofolate + Ammonium + Dihydrolipolprotein in the cytosol. Glycine cleavage complex (EC 2.1.2.10), encoded by WP_091099873.1 or (WP_091099873.1 and WP_091099883.1).

Galactose metabolism
- H2O + Tryptophanyl-beta-D-glucuronide → D-Glucuronate + H+ + L-Tryptophan in the cytosol. Beta-glucuronidase (tryptophanyl), no gene assigned.
- L-Tryptophan + UDP-D-glucuronate ⇌ UDP + Tryptophanyl-beta-D-glucuronide in the cytosol. Glucuronosyltransferase (tryptophanyl), no gene assigned.

Glyoxylate and dicarboxylate metabolism
- Glycolate + O2 → Glyoxylate + Hydrogen peroxide in the cytosol. Glycolate oxidase (EC 1.1.3.15), encoded by WP_091095555.1.
- Glyoxylate + L-Serine ⇌ Glycine + Hydroxypyruvate in the cytosol. Serine-glyoxilate aminotransferase (EC 2.6.1.45), no gene assigned.

Methylglyoxal Metabolism
- H2O + (R)-S-Lactoylglutathione → Reduced glutathione + H+ + D-Lactate in the cytosol. Hydroxyacylglutathione hydrolase (EC 3.1.2.6), encoded by WP_091096117.1.
- Dihydroxyacetone phosphate → Methylglyoxal + Phosphate in the cytosol. Methylglyoxal synthase (EC 4.2.3.3), spontaneous (no gene).

Calvin cycle/Pentose phosphate pathway
- (R)-S-Lactoylglutathione ⇌ Reduced glutathione + Methylglyoxal in the cytosol. Glyoxalase I; Ni-dependent (EC 4.4.1.5), no gene assigned.

Glutathione metabolism
- 2 Reduced glutathione + Hydrogen peroxide → Oxidized glutathione + 2 H2O in the cytosol. Glutathione peridoxase (EC 1.11.1.9), encoded by WP_091097923.1.

Butanoate metabolism
- CO2 + H2O ⇌ H+ + Bicarbonate in the cytosol. HCO3 equilibration reaction (EC 4.2.1.1), encoded by WP_091098751.1 or WP_091098755.1 or WP_091098759.1 (can also be spontaneous).

Terpenoid backbone biosynthesis
- Hydroxymethylglutaryl CoA → Acetoacetate + Acetyl-CoA in the cytosol. Hydroxymethylglutaryl-CoA lyase (EC 4.1.3.4), encoded by WP_091099858.1.

Fatty acid elongation
- Acetyl-CoA + 20 H+ + 7 Malonyl-CoA + 14 Nicotinamide adenine dinucleotide phosphate - reduced → 7 CO2 + 8 Coenzyme A + 6 H2O + Hexadecanoate (n-C16:0) + 14 Nicotinamide adenine dinucleotide phosphate in the cytosol. B-ketoacyl synthetase (palmitate, n-C16:0) (EC 2.3.1.85), encoded by WP_091099177.1 and WP_091099299.1.

Channel-type facilitator
- Potassium [cytosol] + H+ [extracellular space] → H+ [cytosol] + Potassium [extracellular space]. Potassium transport out via proton antiport, encoded by WP_091095455.1 or WP_091095457.1 or WP_091095459.1 or WP_091095461.1 or WP_091095465.1 or WP_091095468.1.

Nicotinate and nicotinamide metabolism
- H+ + Nicotinate + 5-Phospho-alpha-D-ribose 1-diphosphate → Nicotinate D-ribonucleotide + Diphosphate in the cytosol. NAPRTase (EC 2.4.2.11), encoded by WP_091102626.1.

Other
- H+ + Ammonia ⇌ Ammonium in the cytosol. Ammomnium proton dissociation, spontaneous (no gene).

Biomass and maintenance functions
- ATP + H2O → ADP + H+ + Phosphate in the cytosol. Nucleoside-triphosphatase (ATP) (EC 3.6.4.9), encoded by WP_091095184.1 or WP_091096784.1 or WP_091097538.1.
- ATP + H2O → ADP + H+ + Phosphate in the cytosol. ATP maintenance requirement (EC 3.6.1.15, 3.6.1.3, 3.6.1.5), spontaneous (no gene).

Nitrite metabolism
- Nitrate + Reduced thioredoxin → H2O + Nitrite + Oxidized thioredoxin in the cytosol. NTRARz, encoded by WP_091096372.1.

Gluconeogenesis
- H+ + Pyruvate + Lipoamide → CO2 + S-Acetyldihydrolipoamide in the cytosol. Pyruvate dehydrogenase (lipoamide) (EC 1.2.4.1), encoded by WP_091096499.1.
- Coenzyme A + S-Acetyldihydrolipoamide ⇌ Acetyl-CoA + Dihydrolipoamide in the cytosol. Pyruvate dehydrogenase (dihydrolipoamide) reversible (EC 2.3.1.12), no gene assigned.

Homogentisate Pathway
- O2 + L-Phenylalanine + Tetrahydrobiopterin → H2O + L-Tyrosine + 6,7-Dihydrobiopterin in the cytosol. L-Phenylalanine,tetrahydrobiopterin:oxygen oxidoreductase (4-hydroxylating) Phenylalanine, tyrosine and tryptophan biosynthesis EC:1.14.16.1, encoded by WP_091096993.1.

Propanoate metabolism
- ATP + Bicarbonate + Propanoyl-CoA → ADP + H+ + (S)-Methylmalonyl-CoA + Phosphate in the cytosol. Propionyl-CoA carboxylase (EC 6.4.1.3), encoded by WP_091096065.1 or (WP_091096065.1 and WP_091096071.1).

Respiration
- ATP + Diphosphate → ADP + Inorganic triphosphate in the cytosol. Polyphosphate kinase, encoded by WP_091096415.1 or WP_091098941.1.
- ATP + Phosphate → ADP + Diphosphate in the cytosol. Polyphosphate kinase, encoded by WP_091096415.1 or WP_091098941.1.

Vitamin B6 metabolism
- O2 + Pyridoxine → Hydrogen peroxide + Pyridoxal in the cytosol. Pyridoxine oxidase (EC 1.4.3.5), encoded by WP_091096396.1 or WP_091102361.1.

Pyridoxine Metabolism
- 2 Hydrogen peroxide + Pyridoxamine → 2 H2O + Ammonium + 0.5 O2 + Pyridoxal in the cytosol. Pyridoxal oxidase (EC 1.4.3.5), encoded by WP_091096396.1.

Cofactor and Prosthetic Group Metabolism
- Hydrogen peroxide + Reduced thioredoxin → 2 H2O + Oxidized thioredoxin in the cytosol. Hydrogen peroxide reductase (thioredoxin) (EC 1.11.1.16), encoded by (WP_091095418.1 and WP_091096100.1) or (WP_091095418.1 and WP_091099330.1) or (WP_091095418.1 and WP_091101335.1).

Tryptophan metabolism
- 2-Oxoglutarate + L-Tryptophan ⇌ L-Glutamate + Indolepyruvate in the cytosol. Tryptophan transaminase (EC 2.6.1.27), encoded by WP_091102237.1.

Aromatic Compounds Degradation, Toluene Pathway
- H+ + Nicotinamide adenine dinucleotide - reduced + O2 + Toluene → H2O + Nicotinamide adenine dinucleotide + Benzyl alcohol in the cytosol. Toluene monooxygenase  pWW0 (EC 1.14.13, 1.14.13.), no gene assigned.